A KEGG organism pathway
Organism: Miniopterus natalensis (Natal long-fingered bat) (Eukaryotes > Animals > Mammals > Chiroptera)
The steps and any description are KEGG's general ones. This genome's genes are matched to them by orthology.

Reactions:
* Phenylpyruvate <=> L-Phenylalanine. L-Phenylalanine + 2-Oxoglutarate <=> Phenylpyruvate + L-Glutamate (R00694, EC 2.6.1.1, 2.6.1.5). Catalysed by tyrosine aminotransferase: TAT (107525537); aspartate aminotransferase, cytoplasmic: GOT1L1 (107535444), ADRB3 (107536783), GOT1 (107542649); aspartate aminotransferase, mitochondrial: GOT2 (107532258).
* 3-(4-Hydroxyphenyl)pyruvate <=> L-Tyrosine. L-Tyrosine + 2-Oxoglutarate <=> 3-(4-Hydroxyphenyl)pyruvate + L-Glutamate (R00734, EC 2.6.1.1, 2.6.1.5). Catalysed by tyrosine aminotransferase: TAT; aspartate aminotransferase, cytoplasmic: GOT1L1, ADRB3, GOT1; aspartate aminotransferase, mitochondrial: GOT2.
* L-Phenylalanine => Phenylpyruvate. L-Phenylalanine + H2O + Oxygen <=> Phenylpyruvate + Ammonia + Hydrogen peroxide (R00689, EC 1.4.3.2). Catalysed by L-amino-acid oxidase: IL4I1 (107531789), 107544363.
* L-Phenylalanine => L-Tyrosine. Tetrahydrobiopterin + L-Phenylalanine + Oxygen <=> Dihydrobiopterin + L-Tyrosine + H2O (R01795, EC 1.14.16.1). Catalysed by phenylalanine-4-hydroxylase: PAH (107545112).
* L-Tyrosine => 3-(4-Hydroxyphenyl)pyruvate. L-Tyrosine + H2O + Oxygen <=> 3-(4-Hydroxyphenyl)pyruvate + Ammonia + Hydrogen peroxide (R00729, EC 1.4.3.2). Catalysed by L-amino-acid oxidase: IL4I1, 107544363.

The pathway described above: Phenylalanine, tyrosine and tryptophan biosynthesis - Miniopterus natalensis (Natal long-fingered bat)
KEGG pathway mna00400
Class: Metabolism > Amino acid metabolism
